Pyruvate oxidation in Rhodovulum sulfidophilum DSM 1374

Genome GCF_001633165.1 (Alphaproteobacteria); 5 of 10 orthologous groups present.

- AcoB, Pyruvate/2-oxoglutarate/acetoin dehydrogenase complex, dehydrogenase (E1) component, beta subunit (COG0022; EC 1.2.4.1): A6W98_RS09230 (WP_042460632.1, 466 aa), A6W98_RS19770 (WP_042465840.1, 730 aa)
- AceF, Pyruvate/2-oxoglutarate dehydrogenase complex, dihydrolipoamide acyltransferase (E2) component (COG0508; EC 2.3.1.12): A6W98_RS09225 (WP_042460629.1, 441 aa), A6W98_RS09230 (WP_042460632.1, 466 aa), A6W98_RS17945 (WP_042463955.1, 508 aa), A6W98_RS19775 (WP_042465843.1, 413 aa)
- PorG, Pyruvate:ferredoxin oxidoreductase or related 2-oxoacid:ferredoxin oxidoreductase, gamma subunit (COG1014; EC 1.2.7.1): A6W98_RS10820 (WP_042461351.1, 1134 aa)
- AcoA, TPP-dependent pyruvate or acetoin dehydrogenase subunit alpha (COG1071; EC 1.2.4.1): A6W98_RS09235 (WP_042460635.1, 336 aa), A6W98_RS19770 (WP_042465840.1, 730 aa)
- PflD, Pyruvate-formate lyase (COG1882; EC 2.3.1.54): A6W98_RS06855 (WP_042459537.1, 845 aa)
Not found in this genome: PorA (COG0674), PorB (COG1013), PorD (COG1144), AceE (COG2609), PDC1 (COG3961)
